Fatty acid activation in Geodermatophilus saharensis DSM 45423
Subsystem of EMBL GEMs Geodermatophilus saharensis DSM 45423, a genome-scale metabolic model of Geodermatophilus saharensis DSM 45423. It holds 3 reactions and 6 genes.
The model file names no subsystems; reactions are grouped by the subsystem or pathway that their identifiers have in BiGG, VMH, KEGG or MetaCyc, so a group may be only a fragment of its pathway.

1. Fatty acid  CoA ligase  hexadecanoate (FACOAL160), EC 6.2.1.3
   ATP + CoA + Hexadecanoate (n-C16:0) → AMP + Palmitoyl-CoA (n-C16:0CoA) + Diphosphate  (cytosol)
   Genes: WP_089401905.1 or WP_089401908.1 or WP_089403093.1 or WP_089403212.1 or WP_089403364.1 or WP_089403593.1

2. Fatty acid  CoA ligase  hexadecenoate (FACOAL161)
   ATP + CoA + Hexadecenoate (n-C16:1) → AMP + Hexadecenoyl-CoA (n-C16:1CoA) + Diphosphate  (cytosol)
   Genes: WP_089401905.1 or WP_089403093.1 or WP_089403212.1 or WP_089403593.1

3. Fatty acid  CoA ligase  octadecenoate (FACOAL181)
   ATP + CoA + Octadecenoate (n-C18:1) → AMP + Octadecenoyl-CoA (n-C18:1CoA) + Diphosphate  (cytosol)
   Genes: WP_089401905.1 or WP_089403093.1 or WP_089403212.1 or WP_089403593.1